Streptomycin biosynthesis - Shewanella halifaxensis
KEGG pathway shl00521
Organism: Shewanella halifaxensis (Prokaryotes > Bacteria > other Gammaproteobacteria > Shewanella)
Genes are placed on KEGG's reference pathway by orthology. The organism may not use every step.
Class: Metabolism > Biosynthesis of other secondary metabolites

dTDP-L-Rha biosynthesis, Glc-1P => dTDP-L-Rha (module M00793, complete in this genome)
Step 1: D-Glucose 1-phosphate => dTDP-glucose. dTTP + D-Glucose 1-phosphate <=> Diphosphate + dTDP-glucose (R02328, EC 2.7.7.24). Catalysed by glucose-1-phosphate thymidylyltransferase: Shal_1487.
Step 2: dTDP-glucose => dTDP-4-oxo-6-deoxy-D-glucose. dTDP-glucose <=> dTDP-4-oxo-6-deoxy-D-glucose + H2O (R06513, EC 4.2.1.46). Catalysed by dTDP-glucose 4,6-dehydratase: Shal_1486.
Step 3: dTDP-4-oxo-6-deoxy-D-glucose <=> dTDP-4-dehydro-beta-L-rhamnose (R06514, EC 5.1.3.13). Catalysed by dTDP-4-dehydrorhamnose 3,5-epimerase: Shal_1503, Shal_1489.
Step 4: dTDP-4-dehydro-beta-L-rhamnose => dTDP-L-rhamnose. dTDP-L-rhamnose + NADP+ <=> dTDP-4-dehydro-beta-L-rhamnose + NADPH + H+ (R02777, EC 1.1.1.133). Catalysed by dTDP-4-dehydrorhamnose reductase: Shal_1520, Shal_1488.

Further reactions
  D-Glucose 1-phosphate <=> D-Glucose 6-phosphate (R08639, EC 5.4.2.2). Catalysed by phosphoglucomutase: Shal_2238.
  1D-myo-Inositol 3-phosphate => myo-Inositol. 1D-myo-Inositol 3-phosphate + H2O <=> myo-Inositol + Orthophosphate (R01187, EC 3.1.3.25). Catalysed by myo-inositol-1(or 4)-monophosphatase: Shal_1568.

Modules complete in this genome
  dTDP-L-Rha biosynthesis, Glc-1P => dTDP-L-Rha (M00793)
